2026240.29 (emmamglass/ProbioticsAndWomensHealth): Transport
Organism: Klebsiella quasivariicola
37 reactions.
The model file names no subsystems; reactions are grouped by the subsystem or pathway that their identifiers have in BiGG, VMH, KEGG or MetaCyc, so a group may be only a fragment of its pathway.

1. Thiamine transport via diffusion (extracellular to periplasm)
   Thiamin [extracellular] ⇌ Thiamin [cytosol]

2. Cotransport of L-histidine and H+
   2 H+ [extracellular] + 2 L-Histidine [extracellular] ⇌ 2 H+ [cytosol] + 2 L-Histidine [cytosol]

3. Oxaloacetate Decarboxylase (na pump)
   Oxaloacetate [extracellular] + 2 Na+ [extracellular] + H+ [extracellular] ⇌ 2 Na+ [cytosol] + CO2 [cytosol] + Pyruvate [cytosol]

4. Rxnbwi-115367.Ce
   Co2+ [extracellular] + H2O [extracellular] + ATP [cytosol] ⇌ ADP [cytosol] + Phosphate [cytosol] + H+ [cytosol] + Co2+ [cytosol]

5. Choline Transport Via Abc System
   Choline [extracellular] + H2O [extracellular] + ATP [cytosol] → ADP [cytosol] + Phosphate [cytosol] + H+ [cytosol] + Choline [cytosol]

6. Light_rxn_1
   2 NADPH [cytosol] + O2 [cytosol] + 14 H+ [cytosol] → 2 H2O [extracellular] + 2 NADP [cytosol] + 12 H+ [extracellular]

7. tryptophan uptake
   L-Tryptophan [extracellular] ⇌ L-Tryptophan [cytosol]

8. deoxycytidine transport via diffusion (extracellular to periplasm)
   Deoxycytidine [extracellular] ⇌ Deoxycytidine [cytosol]

9. Folate Transport Via Proton Simport
   Folate [extracellular] + H+ [extracellular] ⇌ H+ [cytosol] + Folate [cytosol]

10. Cotransport of L-cysteine and H+
   2 L-Cysteine [extracellular] + 2 H+ [extracellular] ⇌ 2 H+ [cytosol] + 2 L-Cysteine [cytosol]

11. L-tyrosine transport via diffusion (extracellular to periplasm)
   L-Tyrosine [extracellular] ⇌ L-Tyrosine [cytosol]

12. adenosine transport via diffusion (extracellular to periplasm)
   Adenosine [extracellular] ⇌ Adenosine [cytosol]

13. Cotransport of L-phenylalanine and H+
   2 L-Phenylalanine [extracellular] + 2 H+ [extracellular] ⇌ 2 L-Phenylalanine [cytosol] + 2 H+ [cytosol]

14. TRANS-RXN-227.cm
   Citrulline [extracellular] ⇌ Citrulline [cytosol]

15. Cotransport of L-leucine and H+
   2 L-Leucine [extracellular] + 2 H+ [extracellular] ⇌ 2 H+ [cytosol] + 2 L-Leucine [cytosol]

16. Mg2+-Importing Atpase, EC 3.6.3.2, 7.2.2.m
   Mg [extracellular] + H2O [extracellular] + ATP [cytosol] → ADP [cytosol] + Phosphate [cytosol] + H+ [cytosol] + Mg [cytosol]

17. Light_rxn_2
   3 Phosphate [extracellular] + 3 ADP [cytosol] + 14 H+ [extracellular] ⇌ 3 H2O [cytosol] + 3 ATP [cytosol] + 11 H+ [cytosol]

18. Riboflavin Transport In Via Proton Symport
   H+ [extracellular] + Riboflavin [extracellular] ⇌ H+ [cytosol] + Riboflavin [cytosol]

19. Cotransport of L-methionine and H+
   2 L-Methionine [extracellular] + 2 H+ [extracellular] ⇌ 2 L-Methionine [cytosol] + 2 H+ [cytosol]

20. Chloride/Proton Antiport
   2 Cl- [extracellular] + H+ [extracellular] ⇌ H+ [cytosol] + 2 Cl- [cytosol]

21. Biotin uptake
   H+ [extracellular] + BIOT [extracellular] ⇌ H+ [cytosol] + BIOT [cytosol]

22. Tricarboxylate Transport Protein
   Citrate [extracellular] + Isocitrate [extracellular] ⇌ Citrate [cytosol] + Isocitrate [cytosol]

23. manganese transport in via permease (no H+)
   Mn2+ [extracellular] ⇌ Mn2+ [cytosol]

24. calcium (Ca+2) transport via diffusion (extracellular to periplasm)
   Ca2+ [extracellular] ⇌ Ca2+ [cytosol]

25. Nicotinamide Transport
   Nicotinamide [extracellular] ⇌ Nicotinamide [cytosol]

26. L-Valine Transport In Via Sodium Symport
   L-Valine [extracellular] + Na+ [extracellular] ⇌ L-Valine [cytosol] + Na+ [cytosol]

27. Asparagine/Na+ symporter
   L-Asparagine [extracellular] + Na+ [extracellular] ⇌ L-Asparagine [cytosol] + Na+ [cytosol]

28. Cotransport of L-alanine and H+
   2 L-Alanine [extracellular] + 2 H+ [extracellular] ⇌ 2 L-Alanine [cytosol] + 2 H+ [cytosol]

29. D-Glucose Transport Via Pep:Pyr Pts
   D-Glucose [extracellular] + Phosphoenolpyruvate [cytosol] → Pyruvate [cytosol] + D-glucose-6-phosphate [cytosol]

30. Cotransport of L-serine and H+
   2 L-Serine [extracellular] + 2 H+ [extracellular] ⇌ 2 L-Serine [cytosol] + 2 H+ [cytosol]

31. sodium independent glutamine/arginine exchange
   L-Arginine [extracellular] + L-Glutamine [extracellular] ⇌ L-Arginine [cytosol] + L-Glutamine [cytosol]

32. Trans-Rxnbwi-115637.Ce.Maizeexp.Ile_Ile
   H+ [extracellular] + L-Isoleucine [extracellular] ⇌ H+ [cytosol] + L-Isoleucine [cytosol]

33. L-Lysine Transport Out Via Proton Antiport Reversible
   L-Lysine [extracellular] + H+ [extracellular] ⇌ L-Lysine [cytosol] + H+ [cytosol]

34. Cotransport of L-glycine and H+
   2 Glycine [extracellular] + 2 H+ [extracellular] ⇌ 2 Glycine [cytosol] + 2 H+ [cytosol]

35. -
   L-Glutamate [extracellular] + L-Proline [extracellular] ⇌ L-Glutamate [cytosol] + L-Proline [cytosol]

36. aspartate-glutamate peroxisomal shuttle
   L-Glutamate [extracellular] + L-Aspartate [extracellular] ⇌ L-Glutamate [cytosol] + L-Aspartate [cytosol]

37. L-threonine  via sodium symport (periplasm)
   L-Threonine [extracellular] + Na+ [extracellular] ⇌ L-Threonine [cytosol] + Na+ [cytosol]